One subsystem of Tetrapisispora_blattae (Yeast-Species-GEMs, models), a genome-scale metabolic model of Henningerozyma blattae: 13 reactions and 12 genes.

1. acid phosphatase (secreted), EC 3.1.3.2
   FMN + H2O → phosphate + riboflavin  (extracellular)
   Genes: PHO11 or PHO3 or PHO12

2. adenylate kinase, EC 2.7.4.3
   AMP + ATP → 2 ADP  (cytoplasm)
   Genes: FAP7 or ADK1

3. adenylate kinase, EC 2.7.4.10
   AMP + ATP → 2 ADP  (mitochondrion)
   Genes: ADK2

4. adenylate kinase (GTP), EC 2.7.4.10
   AMP + GTP ⇌ ADP + GDP  (mitochondrion)
   Genes: ADK2

5. alkaline phosphatase (dihydroneopterin), EC 3.1.3.1, 3.1.3.54, 3.1.7.6
   7,8-dihydroneopterin 3'-triphosphate + 3 H2O → 7,8-dihydroneopterin + 2 H+ + 3 phosphate  (cytoplasm)
   Genes: PHO8

6. hydroxyethylthiazole kinase, EC 2.5.1.3, 2.7.1.50
   5-(2-hydroxyethyl)-4-methylthiazole + ATP → 4-methyl-5-(2-phosphonooxyethyl)thiazole + ADP + H+  (cytoplasm)
   Genes: THI6

7. thiamine-phosphate diphosphorylase, EC 2.5.1.3, 2.7.1.50
   4-amino-2-methyl-5-diphosphomethylpyrimidine + 4-methyl-5-(2-phosphonooxyethyl)thiazole + H+ → diphosphate + TMP  (cytoplasm)
   Genes: THI6

8. hydroxymethylpyrimidine kinase (ATP), EC 2.7.1.49, 2.7.4.7
   4-amino-5-hydroxymethyl-2-methylpyrimidine + ATP → 4-amino-2-methyl-5-phosphomethylpyrimidine + ADP + H+  (cytoplasm)
   Genes: THI20 or THI21 or THI22

9. phosphomethylpyrimidine kinase, EC 2.7.1.49, 2.7.4.7
   4-amino-2-methyl-5-phosphomethylpyrimidine + ATP → 4-amino-2-methyl-5-diphosphomethylpyrimidine + ADP  (cytoplasm)
   Genes: THI20 or THI21 or THI22

10. thiamin diphosphatase, EC 3.1.3.2
   2 H2O + TDP → H+ + 2 phosphate + thiamine  (extracellular)
   Genes: PHO3

11. thiamin phosphatase, EC 3.1.3.2
   H2O + TMP → phosphate + thiamine  (extracellular)
   Genes: PHO3

12. thiamine diphosphokinase, EC 2.7.6.2
   ATP + thiamine → AMP + H+ + TDP  (cytoplasm)
   Genes: THI80

13. thiamine-diphosphate kinase, EC 2.7.6.2
   ATP + TDP → ADP + thiamine(1+) triphosphate(4-)  (cytoplasm)
   Genes: THI80

Genes: PHO11, PHO3, PHO12, FAP7, ADK1, ADK2, PHO8, THI6, THI20, THI21, THI22, THI80

Subsystem: Thiamine metabolism